Tryptophan metabolism - Pseudomonas synxantha LBUM223
KEGG pathway pfb00380
Organism: Pseudomonas synxantha LBUM223 (Prokaryotes > Bacteria > other Gammaproteobacteria > Pseudomonas)
Genes are placed on KEGG's reference pathway by orthology. The organism may not use every step.
Class: Metabolism > Amino acid metabolism

Reactions:
- L-Tryptophan => L-Formylkynurenine. L-Tryptophan + Oxygen <=> L-Formylkynurenine (R00678, EC 1.13.11.11). Catalysed by tryptophan 2,3-dioxygenase: VO64_2040.
- L-Formylkynurenine => L-Kynurenine. L-Formylkynurenine + H2O <=> Formate + L-Kynurenine (R01959, EC 3.5.1.9). Catalysed by arylformamidase: VO64_2041.
- 3-Hydroxy-L-kynurenine => 3-Hydroxyanthranilate. 3-Hydroxy-L-kynurenine + H2O <=> 3-Hydroxyanthranilate + L-Alanine (R02668, EC 3.7.1.3). Catalysed by kynureninase: VO64_2028.
- 5-Hydroxy-L-tryptophan => Serotonin. 5-Hydroxy-L-tryptophan <=> Serotonin + CO2 (R02701, EC 4.1.1.28). Catalysed by aromatic-L-amino-acid/L-tryptophan decarboxylase: VO64_4209.
- L-Tryptophan => Tryptamine. L-Tryptophan <=> Tryptamine + CO2 (R00685, EC 4.1.1.105, 4.1.1.28). Catalysed by aromatic-L-amino-acid/L-tryptophan decarboxylase: VO64_4209.
- 3-Hydroxyanthranilate => Cinnavalininate. 2 3-Hydroxyanthranilate + 4 Oxygen <=> Cinnavalininate + 2 Superoxide + 2 Hydrogen peroxide + 2 H+ (R02670, EC 1.11.1.6). Catalysed by catalase: VO64_0979, VO64_2177, VO64_2387, VO64_3120.
- Indole-3-acetaldehyde => Indole-3-acetate. Indole-3-acetaldehyde + NAD+ + H2O <=> Indole-3-acetate + NADH + H+ (R02678, EC 1.2.1.3). Catalysed by aldehyde dehydrogenase (NAD+): VO64_0317, VO64_1158.
- (Indol-3-yl)acetamide => Indole-3-acetate. (Indol-3-yl)acetamide + H2O <=> Indole-3-acetate + Ammonia (R03096, EC 3.5.1.4). Catalysed by amidase: VO64_0144, VO64_0573, VO64_1629, VO64_4549.
- 3-Indoleacetonitrile => Indole-3-acetate. 3-Indoleacetonitrile + 2 H2O <=> Indole-3-acetate + Ammonia (R03093, EC 3.5.5.1). Catalysed by nitrilase: VO64_0042.
- L-Formylkynurenine => Formylanthranilate. L-Formylkynurenine + H2O <=> Formylanthranilate + L-Alanine (R03936, EC 3.7.1.3). Catalysed by kynureninase: VO64_2028.
- Formylanthranilate => Anthranilate. Formylanthranilate + H2O <=> Formate + Anthranilate (R00988, EC 3.5.1.9). Catalysed by arylformamidase: VO64_2041.
- L-Kynurenine => Anthranilate. L-Kynurenine + H2O <=> Anthranilate + L-Alanine (R00987, EC 3.7.1.3). Catalysed by kynureninase: VO64_2028.
- 3-Hydroxykynurenamine => 4,8-Dihydroxyquinoline. 3-Hydroxykynurenamine + Oxygen <=> 4,8-Dihydroxyquinoline + Ammonia + Hydrogen peroxide (R04907, EC 1.4.3.4). Catalysed by monoamine oxidase: VO64_1140.
- 2-Oxoadipate => Glutaryl-CoA. 2-Oxoadipate + CoA + NAD+ <=> Glutaryl-CoA + CO2 + NADH + H+ (R01933, EC 1.2.1.-). Catalysed by dihydrolipoyl dehydrogenase: VO64_1048, VO64_1465; 2-oxoglutarate dehydrogenase E2 component (dihydrolipoamide succinyltransferase): VO64_1466.
- Glutaryl-CoA => Crotonoyl-CoA. Glutaryl-CoA + Electron-transferring flavoprotein <=> Crotonoyl-CoA + Reduced electron-transferring flavoprotein + CO2 (R02488, EC 1.3.8.6). Catalysed by glutaryl-CoA dehydrogenase: VO64_3163.
- Crotonoyl-CoA => (S)-3-Hydroxybutanoyl-CoA. (S)-3-Hydroxybutanoyl-CoA <=> Crotonoyl-CoA + H2O (R03026, EC 4.2.1.17). Catalysed by enoyl-CoA hydratase: VO64_0263; 3-hydroxyacyl-CoA dehydrogenase / enoyl-CoA hydratase / 3-hydroxybutyryl-CoA epimerase: VO64_1506; 3-hydroxyacyl-CoA dehydrogenase / enoyl-CoA hydratase / 3-hydroxybutyryl-CoA epimerase / enoyl-CoA isomerase: VO64_4695.
- (S)-3-Hydroxybutanoyl-CoA => Acetoacetyl-CoA. (S)-3-Hydroxybutanoyl-CoA + NAD+ <=> Acetoacetyl-CoA + NADH + H+ (R01975, EC 1.1.1.35). Catalysed by 3-hydroxyacyl-CoA dehydrogenase / enoyl-CoA hydratase / 3-hydroxybutyryl-CoA epimerase: VO64_1506; 3-hydroxyacyl-CoA dehydrogenase / enoyl-CoA hydratase / 3-hydroxybutyryl-CoA epimerase / enoyl-CoA isomerase: VO64_4695.
- Acetoacetyl-CoA => Acetyl-CoA. 2 Acetyl-CoA <=> CoA + Acetoacetyl-CoA (R00238, EC 2.3.1.9). Catalysed by acetyl-CoA C-acetyltransferase: VO64_0261, VO64_0636, VO64_1507, VO64_3729, VO64_5328, VO64_5579.
- 5-Hydroxy-N-formylkynurenine => 5-Hydroxykynurenine. 5-Hydroxy-N-formylkynurenine + H2O <=> 5-Hydroxykynurenine + Formate (R04911, EC 3.5.1.9). Catalysed by arylformamidase: VO64_2041.
- 5-Hydroxykynurenine => 5-Hydroxykynurenamine. 5-Hydroxykynurenamine + CO2 <=> 5-Hydroxykynurenine (R04909, EC 4.1.1.28). Catalysed by aromatic-L-amino-acid/L-tryptophan decarboxylase: VO64_4209.
- 5-Hydroxykynurenamine => 4,6-Dihydroxyquinoline. 5-Hydroxykynurenamine + H2O + Oxygen <=> 4,6-Dihydroxyquinoline + Ammonia + Hydrogen peroxide + H2O (R04908, EC 1.4.3.4). Catalysed by monoamine oxidase: VO64_1140.
- Serotonin => 5-Hydroxyindoleacetaldehyde. Serotonin + H2O + Oxygen <=> 5-Hydroxyindoleacetaldehyde + Ammonia + Hydrogen peroxide (R02908, EC 1.4.3.4). Catalysed by monoamine oxidase: VO64_1140.
- 5-Hydroxyindoleacetaldehyde => 5-Hydroxyindoleacetate. 5-Hydroxyindoleacetaldehyde + NAD+ + H2O <=> 5-Hydroxyindoleacetate + H+ + NADH (R04903, EC 1.2.1.3). Catalysed by aldehyde dehydrogenase (NAD+): VO64_0317, VO64_1158.
- Tryptamine => Indole-3-acetaldehyde. Tryptamine + H2O + Oxygen <=> Indole-3-acetaldehyde + Ammonia + Hydrogen peroxide (R02173, EC 1.4.3.4). Catalysed by monoamine oxidase: VO64_1140.
